Propanoate metabolism in Wolbachia sp. subsp. Drosophila simulans (strain wRi)
Subsystem of Path2Models BMID000000141923, a genome-scale metabolic model of Wolbachia sp. subsp. Drosophila simulans (strain wRi). It holds 4 reactions and 5 genes.
The model assigns no subsystems; reactions are grouped by the KEGG pathway of their KEGG reaction, so a group may be only a fragment of its pathway. Arrows are two-way because the pipeline did not curate directions.

1. Propanoyl-CoA:carbon-dioxide ligase (ADP-forming), EC 6.4.1.3
   H(+) + (S)-methylmalonyl-CoA(5-) + ADP + phosphate <=> ATP + bicarbonate + propionyl-CoA(4-)  (intracellular)
   Genes: WRi_003110 or WRi_011300

2. malonyl-CoA carboxy-lyase (acetyl-CoA-forming), EC 4.1.1.9
   H(+) + malonyl-CoA(5-) <=> CO(2) + acetyl-CoA(4-)  (intracellular)
   Genes: WRi_002960

3. Succinate:CoA ligase (ADP-forming), EC 6.2.1.4, 6.2.1.5
   ADP + phosphate + succinyl-CoA(5-) <=> CoA + succinate(2-) + ATP  (intracellular)
   Genes: WRi_011870 or WRi_011880

4. Succinate:CoA ligase (GDP-forming), EC 6.2.1.4
   H(+) + CoA + succinate(2-) + GTP <=> GDP(2-) + phosphate + succinyl-CoA(5-)  (intracellular)
   Genes: WRi_011870 or WRi_011880